Guanine degradation in Octadecabacter arcticus 238

Class: Purine metabolism. Proteins placed by automatic annotation (unreviewed entries).

Sub-pathway: xanthine from guanine
Step 1 of 1: guanine deaminase (EC 3.5.4.3). Genes: guaD (OA238_c27900, M9RKU8)
  guanine + H2O + H(+) = xanthine + NH4(+) [RHEA:14665]
